Pathway: Biosynthesis of unsaturated fatty acids - Anoplopoma fimbria (sablefish)
KEGG pathway afb01040
Organism: Anoplopoma fimbria (sablefish) (Eukaryotes > Animals > Fishes > other Teleostei)
Projected from a reference pathway through KEGG orthologs, so not all of it need apply to this organism.
Class: Metabolism > Lipid metabolism

beta-Oxidation, peroxisome, VLCFA (module M00861, complete in this genome):
1. (6Z,9Z,12Z,15Z,18Z,21Z)-Tetracosahexaenoyl-CoA => (2E,6Z,9Z,12Z,15Z,18Z,21Z)-Tetracosaheptaenoyl-CoA. (6Z,9Z,12Z,15Z,18Z,21Z)-Tetracosahexaenoyl-CoA + Oxygen <=> (2E,6Z,9Z,12Z,15Z,18Z,21Z)-Tetracosaheptaenoyl-CoA + Hydrogen peroxide (R07934, EC 1.3.3.6). Catalysed by acyl-CoA oxidase: acox3 (129093481), acox1 (129095458).
2. (2E,6Z,9Z,12Z,15Z,18Z,21Z)-Tetracosaheptaenoyl-CoA => (3R,6Z,9Z,12Z,15Z,18Z,21Z)-3-Hydroxytetracosahexaenoyl-CoA. (3R,6Z,9Z,12Z,15Z,18Z,21Z)-3-Hydroxytetracosahexaenoyl-CoA <=> (2E,6Z,9Z,12Z,15Z,18Z,21Z)-Tetracosaheptaenoyl-CoA + H2O (R07935, EC 4.2.1.119). Catalysed by (3R)-3-hydroxyacyl-CoA dehydrogenase / 3a,7a,12a-trihydroxy-5b-cholest-24-enoyl-CoA hydratase / enoyl-CoA hydratase 2: hsd17b4 (129100775).
3. (3R,6Z,9Z,12Z,15Z,18Z,21Z)-3-Hydroxytetracosahexaenoyl-CoA => (6Z,9Z,12Z,15Z,18Z,21Z)-3-Oxotetracosahexaenoyl-CoA. (3R,6Z,9Z,12Z,15Z,18Z,21Z)-3-Hydroxytetracosahexaenoyl-CoA + NAD+ <=> (6Z,9Z,12Z,15Z,18Z,21Z)-3-Oxotetracosahexaenoyl-CoA + NADH + H+ (R07936, EC 1.1.1.-). Catalysed by (3R)-3-hydroxyacyl-CoA dehydrogenase / 3a,7a,12a-trihydroxy-5b-cholest-24-enoyl-CoA hydratase / enoyl-CoA hydratase 2: hsd17b4.
4. (6Z,9Z,12Z,15Z,18Z,21Z)-3-Oxotetracosahexaenoyl-CoA => (4Z,7Z,10Z,13Z,16Z,19Z)-Docosahexaenoyl-CoA. (4Z,7Z,10Z,13Z,16Z,19Z)-Docosahexaenoyl-CoA + Acetyl-CoA <=> CoA + (6Z,9Z,12Z,15Z,18Z,21Z)-3-Oxotetracosahexaenoyl-CoA (R07937, EC 2.3.1.16, 2.3.1.176). Catalysed by acetyl-CoA acyltransferase 1: acaa1 (129095981), 129116999; sterol carrier protein 2: scp2a (129110650).
5. New starting compound: (6Z,9Z,12Z,15Z,18Z)-Tetracosapentaenoyl-CoA => (2E,6Z,9Z,12Z,15Z,18Z)-Tetracosahexaenoyl-CoA. (6Z,9Z,12Z,15Z,18Z)-Tetracosapentaenoyl-CoA + Oxygen <=> (2E,6Z,9Z,12Z,15Z,18Z)-Tetracosahexaenoyl-CoA + Hydrogen peroxide (R07950, EC 1.3.3.6). Catalysed by acyl-CoA oxidase: acox3, acox1.
6. (2E,6Z,9Z,12Z,15Z,18Z)-Tetracosahexaenoyl-CoA => (3R,6Z,9Z,12Z,15Z,18Z)-3-Hydroxytetracosapentaenoyl-CoA. (3R,6Z,9Z,12Z,15Z,18Z)-3-Hydroxytetracosapentaenoyl-CoA <=> (2E,6Z,9Z,12Z,15Z,18Z)-Tetracosahexaenoyl-CoA + H2O (R07951, EC 4.2.1.119). Catalysed by (3R)-3-hydroxyacyl-CoA dehydrogenase / 3a,7a,12a-trihydroxy-5b-cholest-24-enoyl-CoA hydratase / enoyl-CoA hydratase 2: hsd17b4.
7. (3R,6Z,9Z,12Z,15Z,18Z)-3-Hydroxytetracosapentaenoyl-CoA => (6Z,9Z,12Z,15Z,18Z)-3-Oxotetracosapentaenoyl-CoA. (3R,6Z,9Z,12Z,15Z,18Z)-3-Hydroxytetracosapentaenoyl-CoA + NAD+ <=> (6Z,9Z,12Z,15Z,18Z)-3-Oxotetracosapentaenoyl-CoA + NADH + H+ (R07952, EC 1.1.1.-). Catalysed by (3R)-3-hydroxyacyl-CoA dehydrogenase / 3a,7a,12a-trihydroxy-5b-cholest-24-enoyl-CoA hydratase / enoyl-CoA hydratase 2: hsd17b4.
8. (6Z,9Z,12Z,15Z,18Z)-3-Oxotetracosapentaenoyl-CoA => (4Z,7Z,10Z,13Z,16Z)-Docosapentaenoyl-CoA. (4Z,7Z,10Z,13Z,16Z)-Docosapentaenoyl-CoA + Acetyl-CoA <=> CoA + (6Z,9Z,12Z,15Z,18Z)-3-Oxotetracosapentaenoyl-CoA (R07953, EC 2.3.1.16, 2.3.1.176). Catalysed by acetyl-CoA acyltransferase 1: acaa1, 129116999; sterol carrier protein 2: scp2a.

Further reactions:
* (4Z,7Z,10Z,13Z,16Z,19Z)-Docosahexaenoyl-CoA => (4Z,7Z,10Z,13Z,16Z,19Z)-Docosahexaenoic acid. (4Z,7Z,10Z,13Z,16Z,19Z)-Docosahexaenoyl-CoA + H2O <=> CoA + (4Z,7Z,10Z,13Z,16Z,19Z)-Docosahexaenoic acid (R08180, EC 3.1.2.2). Catalysed by acyl-coenzyme A thioesterase 1/2/4: 129088960, acot20 (129107594), 129108046, 129108676.
* Palmitoyl-CoA => Hexadecanoic acid. Palmitoyl-CoA + H2O <=> CoA + Hexadecanoic acid (R01274, EC 3.1.2.2). Catalysed by acyl-coenzyme A thioesterase 1/2/4: 129088960, acot20, 129108046, 129108676; acyl-coenzyme A thioesterase 7: acot7 (129100045).
* Palmitoyl-CoA => 3-Oxostearoyl-CoA + CO2 + CoA. Malonyl-CoA + Palmitoyl-CoA <=> 3-Oxostearoyl-CoA + CoA + CO2 (R07758, EC 2.3.1.199). Catalysed by elongation of very long chain fatty acids protein 6: elovl6 (129090006), 129091062, 129092316.
* 3-Oxostearoyl-CoA + NADPH + H+ => NADP+ + 3-Hydroxyoctadecanoyl-CoA. 3-Oxostearoyl-CoA + NADPH + H+ <=> 3-Hydroxyoctadecanoyl-CoA + NADP+ (R07759, EC 1.1.1.330). Catalysed by 17beta-estradiol 17-dehydrogenase / very-long-chain 3-oxoacyl-CoA reductase: hsd17b12b (129101129), hsd17b12a (129108370), hsd20b2 (129113954).
* 3-Hydroxyoctadecanoyl-CoA => (2E)-Octadecenoyl-CoA. 3-Hydroxyoctadecanoyl-CoA <=> (2E)-Octadecenoyl-CoA + H2O (R07760, EC 4.2.1.134). Catalysed by very-long-chain (3R)-3-hydroxyacyl-CoA dehydratase: hacd4 (129093089), 129104206, hacd2 (129104800), hacd3 (129107760), hacd1 (129110508).
* NADPH + H+ + (2E)-Octadecenoyl-CoA => Stearoyl-CoA. (2E)-Octadecenoyl-CoA + NADPH + H+ <=> Stearoyl-CoA + NADP+ (R07761, EC 1.3.1.93). Catalysed by very-long-chain enoyl-CoA reductase: tecrb (129096004), tecra (129098882), tecrl2a (129110888).
* Stearoyl-CoA => Oleoyl-CoA. Stearoyl-CoA + 2 Ferrocytochrome b5 + Oxygen + 2 H+ <=> Oleoyl-CoA + 2 Ferricytochrome b5 + 2 H2O (R02222, EC 1.14.19.1). Catalysed by stearoyl-CoA desaturase (Delta-9 desaturase): scd (129091453), scdb (129092083).
* Oleoyl-CoA => (9Z)-Octadecenoic acid. Oleoyl-CoA + H2O <=> CoA + (9Z)-Octadecenoic acid (R08176, EC 3.1.2.2). Catalysed by acyl-coenzyme A thioesterase 1/2/4: 129088960, acot20, 129108046, 129108676; acyl-coenzyme A thioesterase 7: acot7.
* Linoleoyl-CoA => gamma-Linolenoyl-CoA. Linoleoyl-CoA + 2 Ferrocytochrome b5 + Oxygen + 2 H+ <=> gamma-Linolenoyl-CoA + 2 Ferricytochrome b5 + 2 H2O (R03814, EC 1.14.19.3). Catalysed by acyl-CoA 6-desaturase (Delta-6 desaturase): fads2 (129108760).
* gamma-Linolenoyl-CoA => (6Z,9Z,12Z)-Octadecatrienoic acid. gamma-Linolenoyl-CoA + H2O <=> CoA + (6Z,9Z,12Z)-Octadecatrienoic acid (R08181, EC 3.1.2.2). Catalysed by acyl-coenzyme A thioesterase 1/2/4: 129088960, acot20, 129108046, 129108676; acyl-coenzyme A thioesterase 7: acot7.
* Linoleoyl-CoA => Linoleate. Linoleoyl-CoA + H2O <=> CoA + Linoleate (R08177, EC 3.1.2.2). Catalysed by acyl-coenzyme A thioesterase 1/2/4: 129088960, acot20, 129108046, 129108676; acyl-coenzyme A thioesterase 7: acot7.
* (9Z,12Z,15Z)-Octadecatrienoyl-CoA => (6Z,9Z,12Z,15Z)-Octadecatetraenoyl-CoA. (9Z,12Z,15Z)-Octadecatrienoyl-CoA + 2 Ferrocytochrome b5 + Oxygen + 2 H+ <=> (6Z,9Z,12Z,15Z)-Octadecatetraenoyl-CoA + 2 Ferricytochrome b5 + 2 H2O (R07933, EC 1.14.19.3). Catalysed by acyl-CoA 6-desaturase (Delta-6 desaturase): fads2.
* (9Z,12Z,15Z)-Octadecatrienoyl-CoA => (9Z,12Z,15Z)-Octadecatrienoic acid. (9Z,12Z,15Z)-Octadecatrienoyl-CoA + H2O <=> CoA + (9Z,12Z,15Z)-Octadecatrienoic acid (R08178, EC 3.1.2.2). Catalysed by acyl-coenzyme A thioesterase 1/2/4: 129088960, acot20, 129108046, 129108676; acyl-coenzyme A thioesterase 7: acot7.
* Oleoyl-CoA => (6Z,9Z)-Octadecadienoyl-CoA. Oleoyl-CoA + 2 Ferrocytochrome b5 + Oxygen + 2 H+ <=> (6Z,9Z)-Octadecadienoyl-CoA + 2 Ferricytochrome b5 + 2 H2O (R12167, EC 1.14.19.3). Catalysed by acyl-CoA 6-desaturase (Delta-6 desaturase): fads2.
* Stearoyl-CoA => Octadecanoic acid. Stearoyl-CoA + H2O <=> CoA + Octadecanoic acid (R08174, EC 3.1.2.2). Catalysed by acyl-coenzyme A thioesterase 1/2/4: 129088960, acot20, 129108046, 129108676; acyl-coenzyme A thioesterase 7: acot7.
* Eicosanoyl-CoA => Icosanoic acid. Eicosanoyl-CoA + H2O <=> CoA + Icosanoic acid (R08175, EC 3.1.2.2). Catalysed by acyl-coenzyme A thioesterase 1/2/4: 129088960, acot20, 129108046, 129108676.
* (9Z,12Z,15Z,18Z,21Z)-Tetracosapentaenoyl-CoA => (6Z,9Z,12Z,15Z,18Z,21Z)-Tetracosahexaenoyl-CoA. (9Z,12Z,15Z,18Z,21Z)-Tetracosapentaenoyl-CoA + 2 Ferrocytochrome b5 + Oxygen + 2 H+ <=> (6Z,9Z,12Z,15Z,18Z,21Z)-Tetracosahexaenoyl-CoA + 2 Ferricytochrome b5 + 2 H2O (R11110, EC 1.14.19.3). Catalysed by acyl-CoA 6-desaturase (Delta-6 desaturase): fads2.
* (9Z,12Z,15Z,18Z)-Tetracosatetraenoyl-CoA => (6Z,9Z,12Z,15Z,18Z)-Tetracosapentaenoyl-CoA. (9Z,12Z,15Z,18Z)-Tetracosatetraenoyl-CoA + 2 Ferrocytochrome b5 + Oxygen + 2 H+ <=> (6Z,9Z,12Z,15Z,18Z)-Tetracosapentaenoyl-CoA + 2 Ferricytochrome b5 + 2 H2O (R11111, EC 1.14.19.3). Catalysed by acyl-CoA 6-desaturase (Delta-6 desaturase): fads2.
* Icosenoyl-CoA => (8Z,11Z)-Icosadienoyl-CoA. Icosenoyl-CoA + 2 Ferrocytochrome b5 + Oxygen + 2 H+ <=> (8Z,11Z)-Icosadienoyl-CoA + 2 Ferricytochrome b5 + 2 H2O (R12168, EC 1.14.19.3). Catalysed by acyl-CoA 6-desaturase (Delta-6 desaturase): fads2.
* (11Z,14Z,17Z)-Icosatrienoyl-CoA => (8Z,11Z,14Z,17Z)-Icosatetraenoyl-CoA. (11Z,14Z,17Z)-Icosatrienoyl-CoA + 2 Ferrocytochrome b5 + Oxygen + 2 H+ <=> (8Z,11Z,14Z,17Z)-Icosatetraenoyl-CoA + 2 Ferricytochrome b5 + 2 H2O (R12170, EC 1.14.19.3). Catalysed by acyl-CoA 6-desaturase (Delta-6 desaturase): fads2.
* (5Z,8Z,11Z,14Z,17Z)-Icosapentaenoyl-CoA => (5Z,8Z,11Z,14Z,17Z)-Icosapentaenoic acid. (5Z,8Z,11Z,14Z,17Z)-Icosapentaenoyl-CoA + H2O <=> CoA + (5Z,8Z,11Z,14Z,17Z)-Icosapentaenoic acid (R08179, EC 3.1.2.2). Catalysed by acyl-coenzyme A thioesterase 1/2/4: 129088960, acot20, 129108046, 129108676.
* (11Z,14Z)-Icosadienoyl-CoA => 8,11,14-Eicosatrienoyl-CoA. (11Z,14Z)-Icosadienoyl-CoA + 2 Ferrocytochrome b5 + Oxygen + 2 H+ <=> 8,11,14-Eicosatrienoyl-CoA + 2 Ferricytochrome b5 + 2 H2O (R12171, EC 1.14.19.3). Catalysed by acyl-CoA 6-desaturase (Delta-6 desaturase): fads2.
* 8,11,14-Eicosatrienoyl-CoA => Dihomo-gamma-linolenate. 8,11,14-Eicosatrienoyl-CoA + H2O <=> CoA + Dihomo-gamma-linolenate (R08182, EC 3.1.2.2). Catalysed by acyl-coenzyme A thioesterase 1/2/4: 129088960, acot20, 129108046, 129108676.
* Arachidonyl-CoA => Arachidonate. Arachidonyl-CoA + H2O <=> CoA + Arachidonate (R08183, EC 3.1.2.2). Catalysed by acyl-coenzyme A thioesterase 1/2/4: 129088960, acot20, 129108046, 129108676.
* Palmitoyl-CoA => Sapienoyl-CoA. Palmitoyl-CoA + 2 Ferrocytochrome b5 + Oxygen + 2 H+ <=> Sapienoyl-CoA + 2 Ferricytochrome b5 + 2 H2O (R12172, EC 1.14.19.3). Catalysed by acyl-CoA 6-desaturase (Delta-6 desaturase): fads2.
* Palmitoyl-CoA => Palmitoleoyl-CoA. Palmitoyl-CoA + 2 Ferrocytochrome b5 + Oxygen + 2 H+ <=> Palmitoleoyl-CoA + 2 Ferricytochrome b5 + 2 H2O (R12173, EC 1.14.19.1). Catalysed by stearoyl-CoA desaturase (Delta-9 desaturase): scd, scdb.

Other genes on the map:
* 129105536: bile acid-CoA:amino acid N-acyltransferase-like [K00659; EC 2.3.1.65, 3.1.2.27, 3.1.2.2]
* elovl5 (129091960): elongation of very long chain fatty acids protein 5 [K10244; EC 2.3.1.199]
* elovl1a (129088785): elongation of very long chain fatty acids protein 1a [K10247; EC 2.3.1.199]
* elovl1b (129094239): elongation of very long chain fatty acids protein 1b [K10247; EC 2.3.1.199]
* 129094299: elongation of very long chain fatty acids protein 4-like [K10249; EC 2.3.1.199]
* 129094344: elongation of very long chain fatty acids protein 4-like [K10249; EC 2.3.1.199]
* elovl8a (129094393): ELOVL fatty acid elongase 8a [K10249; EC 2.3.1.199]
* elovl4b (129106818): elongation of very long chain fatty acids protein 4b [K10249; EC 2.3.1.199]
* elovl4a (129109065): elongation of very long chain fatty acids protein 4a [K10249; EC 2.3.1.199]
* elovl7a (129100865): elongation of very long chain fatty acids protein 7a [K10250; EC 2.3.1.199]

Modules complete in this genome:
* Fatty acid elongation in endoplasmic reticulum (M00415)
* beta-Oxidation, peroxisome, VLCFA (M00861)
